Pathway: Acarbose and validamycin biosynthesis - Sedimentisphaera salicampi
KEGG pathway pbp00525
Organism: Sedimentisphaera salicampi (Prokaryotes > Bacteria > Planctomycetota > Sedimentisphaera)
Genes are placed on KEGG's reference pathway by orthology. The organism may not use every step.
Class: Metabolism > Biosynthesis of other secondary metabolites

## Reactions
D-Glucose 1-phosphate => dTDP-glucose. dTTP + D-Glucose 1-phosphate <=> Diphosphate + dTDP-glucose (R02328, EC 2.7.7.24). Catalysed by glucose-1-phosphate thymidylyltransferase: rmlA (STSP1_00675).
dTDP-glucose => dTDP-4-oxo-6-deoxy-D-glucose. dTDP-glucose <=> dTDP-4-oxo-6-deoxy-D-glucose + H2O (R06513, EC 4.2.1.46). Catalysed by dTDP-glucose 4,6-dehydratase: rfbB_1 (STSP1_00677).
